Methylamine degradation in Hydrocarboniclastica marina

Class: One-carbon metabolism. Proteins placed by automatic annotation (unreviewed entries).

Other members. Genes: soil367_17610 (A0A4P7XKD5), mauD (soil367_17605, A0A4V1D963)
